AGORA2 Collinsella tanakaei YIT 12063: Fatty acid synthesis
Organism: Collinsella tanakaei YIT 12063
91 reactions and 6 genes.

reaction | equation | compartment | EC | gene rule | PMID
3-oxoacyl-[acyl-carrier-protein] synthase (n-C10:0) | H+ + Malonyl-[acyl-carrier protein] + Octanoyl-ACP (n-C8:0ACP) -> 3-Oxodecanoyl-[acyl-carrier protein] + acyl carrier protein + CO2 | cytosol | 2.3.1.41 | g.27481.CDS.2074 and g.27481.CDS.2058 | -
3-oxoacyl-[acyl-carrier-protein] reductase (n-C10:0) | 3-Oxodecanoyl-[acyl-carrier protein] + H+ + NADPH <-> (R)-3-Hydroxydecanoyl-[acyl-carrier protein] + NADP+ | cytosol | 1.1.1.100 | g.27481.CDS.2115 or g.27481.CDS.71 or g.27481.CDS.1589 | -
acyl-[acyl-carrier-protein] synthetase  (n-C18:0) | acyl carrier protein + ATP + octadecanoate (n-C18:0) -> AMP + Octadecanoyl-ACP (n-C18:0ACP) + Diphosphate | cytosol | 6.2.1.20 | - | -
10-methyl-undecanoyl-ACPmalonyl-[acyl-carrier-protein] C-acyltransferase (decarboxylating) | 10-methyl-undecanoyl-ACP + H+ + Malonyl-[acyl-carrier protein] -> 12-methyl-3-oxo-tridecanoyl-ACP + acyl carrier protein + CO2 | cytosol | 2.3.1.41 | g.27481.CDS.2074 and g.27481.CDS.2058 | -
12-methyl-3-oxo-tridecanoyl-ACPNADP+ oxidoreductase | 12-methyl-3-oxo-tridecanoyl-ACP + H+ + NADPH <-> 12-methyl-3-hydroxy-tridecanoyl-ACP + NADP+ | cytosol | 1.1.1.100 | g.27481.CDS.2115 or g.27481.CDS.71 or g.27481.CDS.1589 | -
3-oxoacyl-[acyl-carrier-protein] synthase (n-C12:0) | Decanoyl-ACP (n-C10:0ACP) + H+ + Malonyl-[acyl-carrier protein] -> 3-Oxododecanoyl-[acyl-carrier protein] + acyl carrier protein + CO2 | cytosol | 2.3.1.41 | g.27481.CDS.2058 and g.27481.CDS.2074 | -
3-oxoacyl-[acyl-carrier-protein] reductase (n-C12:0) | 3-Oxododecanoyl-[acyl-carrier protein] + H+ + NADPH <-> (R)-3-Hydroxydodecanoyl-[acyl-carrier protein] + NADP+ | cytosol | 1.1.1.100 | g.27481.CDS.2115 or g.27481.CDS.1589 or g.27481.CDS.71 | -
3-oxoacyl-[acyl-carrier-protein] synthase (n-C12:1) | cis-dec-3-enoyl-[acyl-carrier protein] (n-C10:1) + H+ + Malonyl-[acyl-carrier protein] -> 3-oxo-cis-dodec-5-enoyl-[acyl-carrier protein] + acyl carrier protein + CO2 | cytosol | 2.3.1.41 | - | -
12-methyl-tridecanoyl-ACPmalonyl-[acyl-carrier-protein] C-acyltransferase (decarboxylating) | 12-methyl-tridecanoyl-ACP + H+ + Malonyl-[acyl-carrier protein] -> 14-methyl-3-oxo-pentadecanoyl-ACP + acyl carrier protein + CO2 | cytosol | 2.3.1.41 | g.27481.CDS.2058 and g.27481.CDS.2074 | -
14-methyl-3-oxo-pentadecanoyl-ACPNADP+ oxidoreductase | 14-methyl-3-oxo-pentadecanoyl-ACP + H+ + NADPH <-> 14-methyl-3-hydroxy-pentadecanoyl-ACP + NADP+ | cytosol | 1.1.1.100 | g.27481.CDS.1589 or g.27481.CDS.71 or g.27481.CDS.2115 | -
3-oxoacyl-[acyl-carrier-protein] synthase (n-C14:0) | Dodecanoyl-ACP (n-C12:0ACP) + H+ + Malonyl-[acyl-carrier protein] -> 3-Oxotetradecanoyl-[acyl-carrier protein] + acyl carrier protein + CO2 | cytosol | 2.3.1.41 | g.27481.CDS.2058 and g.27481.CDS.2074 | -
3-oxoacyl-[acyl-carrier-protein] reductase (n-C14:0) | 3-Oxotetradecanoyl-[acyl-carrier protein] + H+ + NADPH <-> (R)-3-Hydroxytetradecanoyl-[acyl-carrier protein] + NADP+ | cytosol | 1.1.1.100 | g.27481.CDS.1589 or g.27481.CDS.71 or g.27481.CDS.2115 | -
3-oxoacyl-[acyl-carrier-protein] synthase (n-C16:0) | H+ + Malonyl-[acyl-carrier protein] + Myristoyl-ACP (n-C14:0ACP) -> 3-Oxohexadecanoyl-[acyl-carrier protein] + acyl carrier protein + CO2 | cytosol | 2.3.1.41 | g.27481.CDS.2074 and g.27481.CDS.2058 | -
3-oxoacyl-[acyl-carrier-protein] reductase (n-C16:0) | 3-Oxohexadecanoyl-[acyl-carrier protein] + H+ + NADPH <-> R-3-hydroxypalmitoyl-[acyl-carrier protein] + NADP+ | cytosol | 1.1.1.100 | g.27481.CDS.1589 or g.27481.CDS.71 or g.27481.CDS.2115 | -
3-oxoacyl-[acyl-carrier-protein] synthase (n-C16:1) | H+ + Malonyl-[acyl-carrier protein] + cis-tetradec-7-enoyl-[acyl-carrier protein] (n-C14:1) -> 3-oxo-cis-palm-9-eoyl-[acyl-carrier protein] + acyl carrier protein + CO2 | cytosol | 2.3.1.41 | - | -
3-oxoacyl-[acyl-carrier-protein] synthase (n-C18:0) | H+ + Malonyl-[acyl-carrier protein] + Palmitoyl-ACP (n-C16:0ACP) -> 3-Oxooctadecanoyl-[acyl-carrier protein] + acyl carrier protein + CO2 | cytosol | 2.3.1.41 | g.27481.CDS.2058 and g.27481.CDS.2074 | -
3-oxoacyl-[acyl-carrier-protein] reductase (n-C18:0) | 3-Oxooctadecanoyl-[acyl-carrier protein] + H+ + NADPH <-> (R)-3-Hydroxyoctadecanoyl-[acyl-carrier protein] + NADP+ | cytosol | 1.1.1.100 | g.27481.CDS.2115 or g.27481.CDS.71 or g.27481.CDS.1589 | -
3-oxoacyl-[acyl-carrier-protein] synthase (n-C18:1) | H+ + cis-hexadec-9-enoyl-[acyl-carrier protein] (n-C16:1) + Malonyl-[acyl-carrier protein] -> 3-oxo-cis-vacc-11-enoyl-[acyl-carrier protein] + acyl carrier protein + CO2 | cytosol | 2.3.1.41 | - | -
2-methylpropionyl-ACPmalonyl-[acyl-carrier-protein] C-acyltransferase (decarboxylating) | 2-methylpropionyl-ACP,isobutyryl-ACP + H+ + Malonyl-[acyl-carrier protein] -> 4-methyl-3-oxo-pentanoyl-ACP + acyl carrier protein + CO2 | cytosol | 2.3.1.41 | g.27481.CDS.2074 and g.27481.CDS.2058 | -
4-methyl-3-oxo-pentanoyl-ACPNADP+ oxidoreductase | 4-methyl-3-oxo-pentanoyl-ACP + H+ + NADPH <-> 4-methyl-3-hydroxy-pentanoyl-ACP + NADP+ | cytosol | 1.1.1.100 | g.27481.CDS.2115 or g.27481.CDS.1589 or g.27481.CDS.71 | -
3-methylbutanoyl-ACPmalonyl-[acyl-carrier-protein] C-acyltransferase (decarboxylating) | 3-methylbutanoyl-ACP,isovaleryl-ACP + H+ + Malonyl-[acyl-carrier protein] -> 5-methyl-3-oxo-hexanoyl-ACP + acyl carrier protein + CO2 | cytosol | 2.3.1.41 | g.27481.CDS.2074 and g.27481.CDS.2058 | -
5-methyl-3-oxo-hexanoyl-ACPNADP+ oxidoreductase | 5-methyl-3-oxo-hexanoyl-ACP + H+ + NADPH <-> 5-methyl-3-hydroxy-hexanoyl-ACP + NADP+ | cytosol | 1.1.1.100 | g.27481.CDS.2115 or g.27481.CDS.1589 or g.27481.CDS.71 | -
5-methyl-3-hydroxy-hexanoyl-ACP hydro-lyase | 5-methyl-3-hydroxy-hexanoyl-ACP -> 5-methyl-trans-hex-2-enoyl-ACP + H2O | cytosol | 4.2.1.59 | - | -
5mthex2eACP[c][e]:nad[c]P+ oxidoreductase (A-specific) | 5-methyl-trans-hex-2-enoyl-ACP + H+ + NADPH -> 5-methyl-hexanoyl-ACP + NADP+ | cytosol | 1.3.1.10 | - | -
5-methyl-hexanoyl-ACPmalonyl-[acyl-carrier-protein] C-acyltransferase (decarboxylating) | 5-methyl-hexanoyl-ACP + H+ + Malonyl-[acyl-carrier protein] -> 7-methyl-3-oxo-octanoyl-ACP + acyl carrier protein + CO2 | cytosol | 2.3.1.41 | g.27481.CDS.2058 and g.27481.CDS.2074 | -
7-methyl-3-oxo-octanoyl-ACPNADP+ oxidoreductase | 7-methyl-3-oxo-octanoyl-ACP + H+ + NADPH <-> 7-methyl-3-hydroxy-octanoyl-ACP + NADP+ | cytosol | 1.1.1.100 | g.27481.CDS.71 or g.27481.CDS.1589 or g.27481.CDS.2115 | -
7-methyl-3-hydroxy-octanoyl-ACP hydro-lyase | 7-methyl-3-hydroxy-octanoyl-ACP -> 7-methyl-trans-oct-2-enoyl-ACP + H2O | cytosol | 4.2.1.59 | - | -
7mtoct2eACP[c][e]:nad[c]P+ oxidoreductase (A-specific) | 7-methyl-trans-oct-2-enoyl-ACP + H+ + NADPH -> 7-methyl-octanoyl-ACP + NADP+ | cytosol | 1.3.1.10 | - | -
7-methyl-octanoyl-ACPmalonyl-[acyl-carrier-protein] C-acyltransferase (decarboxylating) | 7-methyl-octanoyl-ACP + H+ + Malonyl-[acyl-carrier protein] -> 9-methyl-3-oxo-decanoyl-ACP + acyl carrier protein + CO2 | cytosol | 2.3.1.41 | g.27481.CDS.2074 and g.27481.CDS.2058 | -
9-methyl-3-oxo-decanoyl-ACPNADP+ oxidoreductase | 9-methyl-3-oxo-decanoyl-ACP + H+ + NADPH <-> 9-methyl-3-hydroxy-decanoyl-ACP + NADP+ | cytosol | 1.1.1.100 | g.27481.CDS.71 or g.27481.CDS.1589 or g.27481.CDS.2115 | -
9-methyl-3-hydroxy-decanoyl-ACP hydro-lyase | 9-methyl-3-hydroxy-decanoyl-ACP -> 9-methyl-trans-dec-2-enoyl-ACP + H2O | cytosol | 4.2.1.59 | - | -
9-methyl-trans-dec-2-enoyl-ACPNAD+ oxidoreductase (A-specific) | 9-methyl-trans-dec-2-enoyl-ACP + H+ + NADH -> 9-methyl-decanoyl-ACP + NAD+ | cytosol | 1.3.1.9 | - | -
9-methyl-decanoyl-ACPmalonyl-[acyl-carrier-protein] C-acyltransferase (decarboxylating) | 9-methyl-decanoyl-ACP + H+ + Malonyl-[acyl-carrier protein] -> 11-methyl-3-oxo-dodecanoyl-ACP + acyl carrier protein + CO2 | cytosol | 2.3.1.41 | g.27481.CDS.2074 and g.27481.CDS.2058 | -
11-methyl-3-oxo-dodecanoyl-ACPNADP+ oxidoreductase | 11-methyl-3-oxo-dodecanoyl-ACP + H+ + NADPH <-> 11-methyl-3-hydroxy-dodecanoyl-ACP + NADP+ | cytosol | 1.1.1.100 | g.27481.CDS.71 or g.27481.CDS.1589 or g.27481.CDS.2115 | -
11-methyl-3-hydroxy-dodecanoyl-ACP hydro-lyase | 11-methyl-3-hydroxy-dodecanoyl-ACP -> 11-methyl-trans-dodec-2-enoyl-ACP + H2O | cytosol | 4.2.1.59 | - | -
11-methyl-trans-dodec-2-enoyl-ACPNAD+ oxidoreductase (A-specific) | 11-methyl-trans-dodec-2-enoyl-ACP + H+ + NADH -> 11-methyl-dodecanoyl-ACP + NAD+ | cytosol | 1.3.1.9 | - | -
11-methyl-dodecanoyl-ACPmalonyl-[acyl-carrier-protein] C-acyltransferase (decarboxylating) | 11-methyl-dodecanoyl-ACP + H+ + Malonyl-[acyl-carrier protein] -> 13-methyl-3-oxo-tetra-decanoyl-ACP + acyl carrier protein + CO2 | cytosol | 2.3.1.41 | g.27481.CDS.2058 and g.27481.CDS.2074 | -
13-methyl-3-oxo-tetra-decanoyl-ACPNADP+ oxidoreductase | 13-methyl-3-oxo-tetra-decanoyl-ACP + H+ + NADPH <-> 13-methyl-3-hydroxy-tetra-decanoyl-ACP + NADP+ | cytosol | 1.1.1.100 | g.27481.CDS.2115 or g.27481.CDS.71 or g.27481.CDS.1589 | -
13-methyl-3-hydroxy-tetra-decanoyl-ACP hydro-lyase | 13-methyl-3-hydroxy-tetra-decanoyl-ACP -> 13-methyl-trans-tetra-dec-2-enoyl-ACP + H2O | cytosol | 4.2.1.59 | - | -
13-methyl-trans-tetra-dec-2-enoyl-ACPNAD+ oxidoreductase (A-specific) | 13-methyl-trans-tetra-dec-2-enoyl-ACP + H+ + NADH -> 13-methyl-tetra-decanoyl-ACP + NAD+ | cytosol | 1.3.1.9 | - | -
13-methyl-tetra-decanoyl-ACPmalonyl-[acyl-carrier-protein] C-acyltransferase (decarboxylating) | 13-methyl-tetra-decanoyl-ACP + H+ + Malonyl-[acyl-carrier protein] -> 15-methyl-3-oxo-hexa-decanoyl-ACP + acyl carrier protein + CO2 | cytosol | 2.3.1.41 | g.27481.CDS.2058 and g.27481.CDS.2074 | -
15-methyl-3-oxo-hexa-decanoyl-ACPNADP+ oxidoreductase | 15-methyl-3-oxo-hexa-decanoyl-ACP + H+ + NADPH <-> 15-methyl-3-hydroxy-hexa-decanoyl-ACP + NADP+ | cytosol | 1.1.1.100 | g.27481.CDS.2115 or g.27481.CDS.1589 or g.27481.CDS.71 | -
15-methyl-3-hydroxy-hexa-decanoyl-ACP hydro-lyase | 15-methyl-3-hydroxy-hexa-decanoyl-ACP -> 15-methyl-trans-hexa-dec-2-enoyl-ACP + H2O | cytosol | 4.2.1.59 | - | -
15mtpalm2eACP[c][e]:nad[c]P+ oxidoreductase (A-specific) | 15-methyl-trans-hexa-dec-2-enoyl-ACP + H+ + NADPH -> 15-methyl-hexa-decanoyl-ACP + NADP+ | cytosol | 1.3.1.10 | - | -
4-methyl-3-oxo-hexanoyl-ACPmalonyl-[acyl-carrier-protein] C-acyltransferase (decarboxylating) | 2-methylbutanoyl-ACP,2-methylbutyryl-ACP + H+ + Malonyl-[acyl-carrier protein] -> 4-methyl-3-oxo-hexanoyl-ACP + acyl carrier protein + CO2 | cytosol | 2.3.1.41 | g.27481.CDS.2074 and g.27481.CDS.2058 | -
4-methyl-3-oxo-hexanoyl-ACPNADP+ oxidoreductase | 4-methyl-3-oxo-hexanoyl-ACP + H+ + NADPH <-> 4-methyl-3-hydroxy-hexanoyl-ACP + NADP+ | cytosol | 1.1.1.100 | g.27481.CDS.2115 or g.27481.CDS.71 or g.27481.CDS.1589 | -
4-methyl-3-hydroxy-hexanoyl-ACP hydro-lyase | 4-methyl-3-hydroxy-hexanoyl-ACP -> 4-methyl-trans-hex-2-enoyl-ACP + H2O | cytosol | 4.2.1.59 | - | -
4mthex2eACP[c][e]:nad[c]P+ oxidoreductase (A-specific) | 4-methyl-trans-hex-2-enoyl-ACP + H+ + NADPH -> 4-methyl-hexanoyl-ACP + NADP+ | cytosol | 1.3.1.10 | - | -
4-methyl-hexanoyl-ACPmalonyl-[acyl-carrier-protein] C-acyltransferase (decarboxylating) | 4-methyl-hexanoyl-ACP + H+ + Malonyl-[acyl-carrier protein] -> 6-methyl-3-oxo-octanoyl-ACP + acyl carrier protein + CO2 | cytosol | 2.3.1.41 | g.27481.CDS.2058 and g.27481.CDS.2074 | -
6-methyl-3-oxo-octanoyl-ACPNADP+ oxidoreductase | 6-methyl-3-oxo-octanoyl-ACP + H+ + NADPH <-> 6-methyl-3-hydroxy-octanoyl-ACP + NADP+ | cytosol | 1.1.1.100 | g.27481.CDS.1589 or g.27481.CDS.71 or g.27481.CDS.2115 | -
6-methyl-3-hydroxy-octanoyl-ACP hydro-lyase | 6-methyl-3-hydroxy-octanoyl-ACP -> 6-methyl-trans-oct-2-enoyl-ACP + H2O | cytosol | 4.2.1.59 | - | -
6-methyl-trans-oct-2-enoyl-ACPNAD+ oxidoreductase (A-specific) | 6-methyl-trans-oct-2-enoyl-ACP + H+ + NADH -> 6-methyl-octanoyl-ACP + NAD+ | cytosol | 1.3.1.9 | - | -
6-methyl-octanoyl-ACPmalonyl-[acyl-carrier-protein] C-acyltransferase (decarboxylating) | 6-methyl-octanoyl-ACP + H+ + Malonyl-[acyl-carrier protein] -> 8-methyl-3-oxo-decanoyl-ACP + acyl carrier protein + CO2 | cytosol | 2.3.1.41 | g.27481.CDS.2074 and g.27481.CDS.2058 | -
8-methyl-3-oxo-decanoyl-ACPNADP+ oxidoreductase | 8-methyl-3-oxo-decanoyl-ACP + H+ + NADPH <-> 8-methyl-3-hydroxy-decanoyl-ACP + NADP+ | cytosol | 1.1.1.100 | g.27481.CDS.2115 or g.27481.CDS.71 or g.27481.CDS.1589 | -
8-methyl-3-hydroxy-decanoyl-ACP hydro-lyase | 8-methyl-3-hydroxy-decanoyl-ACP -> 8-methyl-trans-dec-2-enoyl-ACP + H2O | cytosol | 4.2.1.59 | - | -
8-methyl-trans-dec-2-enoyl-ACPNAD+ oxidoreductase (A-specific) | 8-methyl-trans-dec-2-enoyl-ACP + H+ + NADH -> 8-methyl-decanoyl-ACP + NAD+ | cytosol | 1.3.1.9 | - | -
8-methyl-decanoyl-ACPmalonyl-[acyl-carrier-protein] C-acyltransferase (decarboxylating) | 8-methyl-decanoyl-ACP + H+ + Malonyl-[acyl-carrier protein] -> 10-methyl-3-oxo-dodecanoyl-ACP + acyl carrier protein + CO2 | cytosol | 2.3.1.41 | g.27481.CDS.2074 and g.27481.CDS.2058 | -
10-methyl-3-oxo-dodecanoyl-ACPNADP+ oxidoreductase | 10-methyl-3-oxo-dodecanoyl-ACP + H+ + NADPH <-> 10-methyl-3-hydroxy-dodecanoyl-ACP + NADP+ | cytosol | 1.1.1.100 | g.27481.CDS.71 or g.27481.CDS.1589 or g.27481.CDS.2115 | -
10-methyl-3-hydroxy-dodecanoyl-ACP hydro-lyase | 10-methyl-3-hydroxy-dodecanoyl-ACP -> 10-methyl-trans-dodec-2-enoyl-ACP + H2O | cytosol | 4.2.1.59 | - | -
10mtddec2eACP[c][e]:nad[c]P+ oxidoreductase (A-specific) | 10-methyl-trans-dodec-2-enoyl-ACP + H+ + NADPH -> 10-methyl-dodecanoyl-ACP + NADP+ | cytosol | 1.3.1.10 | - | -
10-methyl-dodecanoyl-ACPmalonyl-[acyl-carrier-protein] C-acyltransferase (decarboxylating) | 10-methyl-dodecanoyl-ACP + H+ + Malonyl-[acyl-carrier protein] -> 12-methyl-3-oxo-tetra-decanoyl-ACP + acyl carrier protein + CO2 | cytosol | 2.3.1.41 | g.27481.CDS.2058 and g.27481.CDS.2074 | -
12-methyl-3-oxo-tetra-decanoyl-ACPNADP+ oxidoreductase | 12-methyl-3-oxo-tetra-decanoyl-ACP + H+ + NADPH <-> 12-methyl-3-hydroxy-tetra-decanoyl-ACP + NADP+ | cytosol | 1.1.1.100 | g.27481.CDS.2115 or g.27481.CDS.1589 or g.27481.CDS.71 | -
12-methyl-3-hydroxy-tetra-decanoyl-ACP hydro-lyase | 12-methyl-3-hydroxy-tetra-decanoyl-ACP -> 12-methyl-trans-tetra-dec-2-enoyl-ACP + H2O | cytosol | 4.2.1.59 | - | -
12-methyl-trans-tetra-dec-2-enoyl-ACPNAD+ oxidoreductase (A-specific) | 12-methyl-trans-tetra-dec-2-enoyl-ACP + H+ + NADH -> 12-methyl-tetra-decanoyl-ACP + NAD+ | cytosol | 1.3.1.9 | - | -
12-methyl-tetra-decanoyl-ACPmalonyl-[acyl-carrier-protein] C-acyltransferase (decarboxylating) | 12-methyl-tetra-decanoyl-ACP + H+ + Malonyl-[acyl-carrier protein] -> 14-methyl-3-oxo-hexa-decanoyl-ACP + acyl carrier protein + CO2 | cytosol | 2.3.1.41 | g.27481.CDS.2074 and g.27481.CDS.2058 | -
14-methyl-3-oxo-hexa-decanoyl-ACPNADP+ oxidoreductase | 14-methyl-3-oxo-hexa-decanoyl-ACP + H+ + NADPH <-> 14-methyl-3-hydroxy-hexa-decanoyl-ACP + NADP+ | cytosol | 1.1.1.100 | g.27481.CDS.2115 or g.27481.CDS.71 or g.27481.CDS.1589 | -
14-methyl-3-hydroxy-hexa-decanoyl-ACP hydro-lyase | 14-methyl-3-hydroxy-hexa-decanoyl-ACP -> 14-methyl-trans-hexa-dec-2-enoyl-ACP + H2O | cytosol | 4.2.1.59 | - | -
14mtpalm2eACP[c][e]:nad[c]P+ oxidoreductase (A-specific) | 14-methyl-trans-hexa-dec-2-enoyl-ACP + H+ + NADPH -> 14-methyl-hexa-decanoyl-ACP + NADP+ | cytosol | 1.3.1.10 | - | -
4-methyl-pentanoyl-ACPmalonyl-[acyl-carrier-protein] C-acyltransferase (decarboxylating) | 4-methyl-pentanoyl-ACP + H+ + Malonyl-[acyl-carrier protein] -> 6-methyl-3-oxo-heptanoyl-ACP + acyl carrier protein + CO2 | cytosol | 2.3.1.41 | g.27481.CDS.2074 and g.27481.CDS.2058 | -
6-methyl-3-oxo-heptanoyl-ACPNADP+ oxidoreductase | 6-methyl-3-oxo-heptanoyl-ACP + H+ + NADPH <-> 6-methyl-3-hydroxy-heptanoyl-ACP + NADP+ | cytosol | 1.1.1.100 | g.27481.CDS.71 or g.27481.CDS.1589 or g.27481.CDS.2115 | -
3-oxoacyl-[acyl-carrier-protein] synthase (n-C6:0) | Butyryl-ACP (n-C4:0ACP) + H+ + Malonyl-[acyl-carrier protein] -> 3-Oxohexanoyl-[acyl-carrier protein] + acyl carrier protein + CO2 | cytosol | 2.3.1.41 | g.27481.CDS.2074 and g.27481.CDS.2058 | -
3-oxoacyl-[acyl-carrier-protein] reductase (n-C6:0) | 3-Oxohexanoyl-[acyl-carrier protein] + H+ + NADPH <-> (R)-3-Hydroxyhexanoyl-[acyl-carrier protein] + NADP+ | cytosol | 1.1.1.100 | g.27481.CDS.2115 or g.27481.CDS.71 or g.27481.CDS.1589 | -
6-methyl-heptanoyl-ACPmalonyl-[acyl-carrier-protein] C-acyltransferase (decarboxylating) | 6-methyl-heptanoyl-ACP + H+ + Malonyl-[acyl-carrier protein] -> 8-methyl-3-oxo-nonanoyl-ACP + acyl carrier protein + CO2 | cytosol | 2.3.1.41 | g.27481.CDS.2074 and g.27481.CDS.2058 | -
8-methyl-3-oxo-nonanoyl-ACPNADP+ oxidoreductase | 8-methyl-3-oxo-nonanoyl-ACP + H+ + NADPH <-> 8-methyl-3-hydroxy-nonanoyl-ACP + NADP+ | cytosol | 1.1.1.100 | g.27481.CDS.71 or g.27481.CDS.1589 or g.27481.CDS.2115 | -
3-oxoacyl-[acyl-carrier-protein] synthase (n-C8:0) | H+ + Hexanoyl-ACP (n-C6:0ACP) + Malonyl-[acyl-carrier protein] -> 3-Oxooctanoyl-[acyl-carrier protein] + acyl carrier protein + CO2 | cytosol | 2.3.1.41 | g.27481.CDS.2074 and g.27481.CDS.2058 | -
3-oxoacyl-[acyl-carrier-protein] reductase (n-C8:0) | 3-Oxooctanoyl-[acyl-carrier protein] + H+ + NADPH <-> (R)-3-Hydroxyoctanoyl-[acyl-carrier protein] + NADP+ | cytosol | 1.1.1.100 | g.27481.CDS.2115 or g.27481.CDS.71 or g.27481.CDS.1589 | -
8-methyl-nonanoyl-ACPmalonyl-[acyl-carrier-protein] C-acyltransferase (decarboxylating) | 8-methyl-nonanoyl-ACP + H+ + Malonyl-[acyl-carrier protein] -> 10-methyl-3-oxo-undecanoyl-ACP + acyl carrier protein + CO2 | cytosol | 2.3.1.41 | g.27481.CDS.2058 and g.27481.CDS.2074 | -
10-methyl-3-oxo-undecanoyl-ACPNADP+ oxidoreductase | 10-methyl-3-oxo-undecanoyl-ACP + H+ + NADPH <-> 10-methyl-3-hydroxy-undecanoyl-ACP + NADP+ | cytosol | 1.1.1.100 | g.27481.CDS.1589 or g.27481.CDS.71 or g.27481.CDS.2115 | -
enoyl-[acyl-carrier-protein] reductase (NADH) (n-C12:1) | H+ + NADH + trans-3-cis-5-dodecenoyl-[acyl-carrier protein] -> cis-dodec-5-enoyl-[acyl-carrier protein] (n-C12:1) + NAD+ | cytosol | 1.3.1.9 | - | -
3-oxoacyl-[acyl-carrier-protein] synthase (n-C14:1) | cis-dodec-5-enoyl-[acyl-carrier protein] (n-C12:1) + H+ + Malonyl-[acyl-carrier protein] -> 3-oxo-cis-myristol-7-eoyl-[acyl-carrier protein] + acyl carrier protein + CO2 | cytosol | 2.3.1.41 | - | -
3-hydroxyacyl-CoA dehydrogenase (acetoacetyl-CoA) | Acetoacetyl-CoA + H+ + NADH <-> (S)-3-hydroxybutanoyl-CoA(4-) + NAD+ | cytosol | 1.1.1.35 | (g.27481.CDS.1827 and unknown gene) or g.27481.CDS.1827 | -
3-hydroxyacyl-CoA dehydrogenase (3-oxohexanoyl-CoA) | 3-Oxohexanoyl-CoA + H+ + NADH <-> (S)-3-Hydroxyhexanoyl-CoA + NAD+ | cytosol | 1.1.1.35 | (g.27481.CDS.1827 and unknown gene) or g.27481.CDS.1827 | -
3-hydroxyacyl-CoA dehydrogenase (3-oxooctanoyl-CoA) | 3-Oxooctanoyl-CoA + H+ + NADH <-> (S)-3-Hydroxyoctanoyl-CoA + NAD+ | cytosol | 1.1.1.35 | (unknown gene and g.27481.CDS.1827) or g.27481.CDS.1827 | -
3-hydroxyacyl-CoA dehydrogenase (3-oxodecanoyl-CoA) | 3-Oxodecanoyl-CoA + H+ + NADH <-> (S)-3-Hydroxydecanoyl-CoA + NAD+ | cytosol | 1.1.1.35 | (unknown gene and g.27481.CDS.1827) or g.27481.CDS.1827 | -
3-hydroxyacyl-CoA dehydrogenase (3-oxododecanoyl-CoA) | 3-Oxododecanoyl-CoA + H+ + NADH <-> (S)-3-Hydroxydodecanoyl-CoA + NAD+ | cytosol | 1.1.1.35 | (unknown gene and g.27481.CDS.1827) or g.27481.CDS.1827 | -
3-hydroxyacyl-CoA dehydrogenase (3-oxotetradecanoyl-CoA) | 3-Oxotetradecanoyl-CoA + H+ + NADH <-> (S)-3-Hydroxytetradecanoyl-CoA + NAD+ | cytosol | 1.1.1.35 | (unknown gene and g.27481.CDS.1827) or g.27481.CDS.1827 | -
3-hydroxyacyl-CoA dehydrogenase (3-oxohexadecanoyl-CoA) | 3-oxopalmitoyl-CoA(4-) + H+ + NADH <-> (S)-3-Hydroxyhexadecanoyl-CoA + NAD+ | cytosol | 1.1.1.35 | (unknown gene and g.27481.CDS.1827) or g.27481.CDS.1827 | -
3-hydroxyacyl-CoA dehydrogenase (2-Methylacetoacetyl-CoA) | (2S,3S)-3-hydroxy-2-methylbutanoyl-CoA(4-) + NAD+ <-> 2-methylacetoacetyl-CoA(4-) + H+ + NADH | cytosol | 1.1.1.35 | (g.27481.CDS.1827 and unknown gene) or g.27481.CDS.1827 | -
3-hydroxyadipyl-CoA dehydrogenase (NADH) | (3S)-3-Hydroxyadipyl-CoA + NAD+ -> H+ + NADH + 3-Oxoadipyl-CoA | cytosol | 1.1.1.35 | (g.27481.CDS.1827 and unknown gene) or g.27481.CDS.1827 | -
beta-ketoacyl-ACP synthase | Acetyl-ACP + H+ + Malonyl-[acyl-carrier protein] -> acyl carrier protein + Acetoacetyl-ACP + CO2 | cytosol | 2.3.1.41 | g.27481.CDS.2058 and g.27481.CDS.2074 | -
3-oxoacyl-[acyl-carrier-protein] reductase (n-C4:0) | Acetoacetyl-ACP + H+ + NADPH <-> (3R)-3-Hydroxyacyl-[acyl-carrier protein] + NADP+ | cytosol | 1.1.1.100 | g.27481.CDS.2115 or g.27481.CDS.71 or g.27481.CDS.1589 | -